# Ribosome - Klebsiella oxytoca KONIH1
KEGG pathway kok03010
Organism: Klebsiella oxytoca KONIH1 (Prokaryotes > Bacteria > Enterobacteria > Klebsiella)
Genes are placed on KEGG's reference pathway by orthology. The organism may not use every step.
Class: Genetic Information Processing > Translation

[Genes]
* rpsA (KONIH1_10080): 30S ribosomal protein S1 [K02945]
* KONIH1_05175: 30S ribosomal protein S2 [K02967]
* KONIH1_26865: 30S ribosomal protein S3 [K02982]
* KONIH1_26775: 30S ribosomal protein S4 [K02986]
* KONIH1_26810: 30S ribosomal protein S5 [K02988]
* rpsF (KONIH1_02605): 30S ribosomal protein S6 [K02990]
* KONIH1_26935: 30S ribosomal protein S7 [K02992]
* KONIH1_26825: 30S ribosomal protein S8 [K02994]
* KONIH1_26425: 30S ribosomal protein S9 [K02996]
* rpsJ (KONIH1_26900): 30S ribosomal protein S10 [K02946]
* KONIH1_26780: 30S ribosomal protein S11 [K02948]
* KONIH1_26940: 30S ribosomal protein S12 [K02950]
* KONIH1_26785: 30S ribosomal protein S13 [K02952]
* rpsN (KONIH1_26830): 30S ribosomal protein S14 [K02954]
* KONIH1_26150: 30S ribosomal protein S15 [K02956]
* KONIH1_22155: 30S ribosomal protein S16 [K02959]
* KONIH1_26850: 30S ribosomal protein S17 [K02961]
* rpsR (KONIH1_02615): 30S ribosomal protein S18 [K02963]
* KONIH1_26875: 30S ribosomal protein S19 [K02965]
* rpsT (KONIH1_04260): 30S ribosomal protein S20 [K02968]
* rpsU (KONIH1_25670): 30S ribosomal protein S21 [K02970]
* KONIH1_01410: 50S ribosomal protein L1 [K02863]
* KONIH1_26880: 50S ribosomal protein L2 [K02886]
* KONIH1_26895: 50S ribosomal protein L3 [K02906]
* rplD (KONIH1_26890): 50S ribosomal protein L4 [K02926]
* KONIH1_26835: 50S ribosomal protein L5 [K02931]
* KONIH1_26820: 50S ribosomal protein L6 [K02933]
* rplL (KONIH1_01420): 50S ribosomal protein L7/L12 [K02935]
* rplI (KONIH1_02620): 50S ribosomal protein L9 [K02939]
* rplJ (KONIH1_01415): 50S ribosomal protein L10 [K02864]
* KONIH1_01405: 50S ribosomal protein L11 [K02867]
* KONIH1_26430: 50S ribosomal protein L13 [K02871]
* KONIH1_26845: 50S ribosomal protein L14 [K02874]
* KONIH1_26800: 50S ribosomal protein L15 [K02876]
* KONIH1_26860: 50S ribosomal protein L16 [K02878]
* rplQ (KONIH1_26765): 50S ribosomal protein L17 [K02879]
* KONIH1_26815: 50S ribosomal protein L18 [K02881]
* KONIH1_22140: 50S ribosomal protein L19 [K02884]
* rplT (KONIH1_16955): 50S ribosomal protein L20 [K02887]
* rplU (KONIH1_26250): 50S ribosomal protein L21 [K02888]
* KONIH1_26870: 50S ribosomal protein L22 [K02890]
* rplW (KONIH1_26885): 50S ribosomal protein L23 [K02892]
* rplX (KONIH1_26840): 50S ribosomal protein L24 [K02895]
* KONIH1_20200: 50S ribosomal protein L25 [K02897]
* rpmA (KONIH1_26245): 50S ribosomal protein L27 [K02899]
* rpmB (KONIH1_28470): 50S ribosomal protein L28 [K02902]
* KONIH1_26855: 50S ribosomal protein L29 [K02904]
* rpmD (KONIH1_26805): 50S ribosomal protein L30 [K02907]
* rpmE (KONIH1_00710): 50S ribosomal protein L31 [K02909]
* KONIH1_06885: 50S ribosomal protein L31 [K02909]
* rpmF (KONIH1_11285): 50S ribosomal protein L32 [K02911]
* rpmG (KONIH1_28465): 50S ribosomal protein L33 [K02913]
* KONIH1_16960: 50S ribosomal protein L35 [K02916]
* rpmJ (KONIH1_06890): 50S ribosomal protein L36 [K02919]
* KONIH1_26790: 50S ribosomal protein L36 [K02919]
* KONIH1_00840: 16S ribosomal RNA [K01977]
* KONIH1_05345: 16S ribosomal RNA [K01977]
* KONIH1_29420: 16S ribosomal RNA [K01977]
* KONIH1_03390: 16S ribosomal RNA [K01977]
* KONIH1_01550: 16S ribosomal RNA [K01977]
* KONIH1_26690: 16S ribosomal RNA [K01977]
* KONIH1_01330: 16S ribosomal RNA [K01977]
* KONIH1_21865: 16S ribosomal RNA [K01977]
* KONIH1_26680: 23S ribosomal RNA [K01980]
* KONIH1_05360: 23S ribosomal RNA [K01980]
* KONIH1_03400: 23S ribosomal RNA [K01980]
* KONIH1_01560: 23S ribosomal RNA [K01980]
* KONIH1_00855: 23S ribosomal RNA [K01980]
* KONIH1_29425: 23S ribosomal RNA [K01980]
* KONIH1_21855: 23S ribosomal RNA [K01980]
* KONIH1_01345: 23S ribosomal RNA [K01980]
* KONIH1_29430: 5S ribosomal RNA [K01985]
* KONIH1_26675: 5S ribosomal RNA [K01985]
* KONIH1_05365: 5S ribosomal RNA [K01985]
* KONIH1_03405: 5S ribosomal RNA [K01985]
* KONIH1_01565: 5S ribosomal RNA [K01985]
* KONIH1_21850: 5S ribosomal RNA [K01985]
* KONIH1_00860: 5S ribosomal RNA [K01985]
* KONIH1_01350: 5S ribosomal RNA [K01985]
* KONIH1_26665: 5S ribosomal RNA [K01985]
